Organism: Aquilegia coerulea
Source: AcoeruleaCyc enzyme list, placed on PMN pathways by enzyme name (computationally predicted pathway/genome database)

Reactions in order:
1. H+ + phosphocholine + CTP => CDP-choline + diphosphate (EC 2.7.7.15)
   enzyme: CTP:phosphocholine cytidylyltransferase, encoded by Aqcoe1G162700
2. a 1,2-diacyl-sn-glycerol + CDP-choline => a phosphatidylcholine + CMP + H+ (EC 2.7.8.2)
   enzyme: diacylglycerol cholinephosphotransferase, encoded by Aqcoe1G382300, Aqcoe3G076500, Aqcoe7G234500, Aqcoe1G439800
3. a phosphatidylcholine + H2O => a phosphatidate + choline + H+ (EC 3.1.4.4)
   enzyme: phosphatidylcholine cholineesterase, encoded by Aqcoe1G164700, Aqcoe2G286200, Aqcoe5G379000, Aqcoe2G392200, Aqcoe6G241500, Aqcoe6G002000, Aqcoe7G129600, Aqcoe7G052200, Aqcoe7G388100, Aqcoe7G388300, Aqcoe1G164800

Genes (16): Aqcoe1G162700, Aqcoe1G382300, Aqcoe3G076500, Aqcoe7G234500, Aqcoe1G439800, Aqcoe1G164700, Aqcoe2G286200, Aqcoe5G379000, Aqcoe2G392200, Aqcoe6G241500, Aqcoe6G002000, Aqcoe7G129600, Aqcoe7G052200, Aqcoe7G388100, Aqcoe7G388300, Aqcoe1G164800

The pathway described above is: choline biosynthesis III

Identifier: PWY-3561
Pathway class: Choline Biosynthesis
Part of: superpathway of choline biosynthesis
Evidence in the reference record: computational

Summary (from the reference record of this pathway):
General information: Choline is a fundamental metabolite in plants because of its contribution to the synthesis of the membrane phospholipid phosphatidylcholine, which accounts for 40 to 60% of lipids in non-plastid plant membranes [PMID 12215503]. Choline is also a precursor for the formation of glycine betaine (glycine betaine biosynthesis III (plants)) in certain plants such as spinach, where this osmoprotectant is accumulated and confers also tolerance to salinity, drought, and other environmental stresses. In addition choline has been recognized as an essential nutrient for humans [PMID 11481443]. The choline biosynthetic pathway enables plants to decouple choline synthesis from lipid metabolism (Kennedy pathway - diacylglycerol and triacylglycerol biosynthesis) and provides them with the metabolic flexibility to adapt to environmental conditions where large and variable amounts of choline are beneficial for survival [PMID 11461929]. Pathway information: The first step in choline biosynthesis is the direct decarboxylation of serine to ethanolamine [PMID 11461929], which is catalyzed by a serine decarboxylase unique to plants [PMID 14634155]. Ethanolamine is widely recognized as the entrance compound to choline biosynthesis. The pathway variant displayed (nucleotide pathway) represents the biosynthetic route as found in diverse plant families. The synthesis of choline from ethanolamine may take place at three parallel pathways, where three consecutive N-methylation steps are carried out either on free-bases, phospho-bases [PMID 10799484], phosphatidyl-bases [PMID 11481443] or a mixture of the latter. The synthesis of intermediates on both the phospho-base and phosphatidyl-base level includes the nucleotide pathway via CDP-phosphoaminoalcohol and the methylation pathway. However, it has been pointed out that the synthesis of phosphatidylethanolamine and phosphatidylcholine is characterized by a high degree of interaction and furcation on the various levels of arising intermediates. Consequently, it has been assumed that the reactions embedded in the nucleotide and methylation pathways may be two characteristics of one overall phosphoaminoalcohol pathway for the formation of phosphatidylcholine in plants. The release of choline from the different pathway levels is also species-specific. Phosphocholine can either be directly dephosphorylated to release choline as observed in spinach [PMID 12232019] or incorporated into phosphatidylcholine with the subsequent release of choline, as in tobacco [PMID 10806254]. The latter reaction has been shown to be specifically catalyzed by phospholipase D (phospholipases) in castor bean [PMID 8051126]. Although a well-defined physiological role of phospholipase D (PLD) still await further research, progress has been made to assign some members of the heterogeneous family of PLD's to distinct cellular functions. The remaining enzymes involved in this pathway, phosphoaminoalcohol cytidylyltransferase and CDP-aminoalcohol phosphotransferase, cover a broader spectrum of substrates. This may be beneficial to process the heterogeneous mixture of possible substrates but it also indicates that the pathway flux is probably controlled more upstream.
